# CDH10
Organism: Canis lupus familiaris

Ligands in cell-cell communication lists:
1. CDH10: listed by ConnectomeDB2025; inferred from the human pair; PMID 29742438
2. CDH6: listed by ConnectomeDB2025; inferred from the human pair; PMID 29742438